# Ribosome biogenesis in eukaryotes - Paraburkholderia megapolitana
KEGG pathway pmeg03008
Organism: Paraburkholderia megapolitana (Prokaryotes > Bacteria > Betaproteobacteria > Paraburkholderia)
Genes are placed on KEGG's reference pathway by orthology. The organism may not use every step.
Class: Genetic Information Processing > Translation

Ribosomes are the cellular factories responsible for making proteins. In eukaryotes, ribosome biogenesis involves the production and correct assembly of four rRNAs and about 80 ribosomal proteins. It requires hundreds of factors not present in the mature particle. In the absence of these proteins, ribosome biogenesis is stalled and cell growth is terminated even under optimal growth conditions. The primary pre-rRNA transcript is assembled into the 90S pre-ribosome, which contains both 40S and 60S assembly factors. Within this complex, the pre-rRNA is cleaved. pre-60S ribosomes are subjected to several sequential processing steps in the nucleoplasm involving numerous assembly intermediates before it is exported to the cytoplasm and matured into the 60S ribosomal subunit. The pre-40S ribosome is matured to the small ribosomal subunit in the cytoplasm by cleavage.

Genes
* FNZ07_27455: ribonuclease III [K03685; EC 3.1.26.3]
* FNZ07_27805: oligoribonuclease [K13288; EC 3.1.-.-]
* FNZ07_23735: serine protein kinase RIO [K07178; EC 2.7.11.1]
